Polypeptide chain elongation in Hymenobacter glacialis

Class: Protein biosynthesis. Proteins placed by automatic annotation (unreviewed entries).

Other members. Genes: efp (BEN48_00105, A0A1G1T7F3)
